Organism: Trichophyton violaceum. Proteins placed by automatic annotation (unreviewed entries).

Sub-pathway: acetoacetyl-CoA from succinyl-CoA
Step 1 of 1: 3-oxoacid CoA-transferase (EC 2.8.3.5). Genes: A7D00_0909 (A0A178FS67)
  a 3-oxo acid + succinyl-CoA = a 3-oxoacyl-CoA + succinate [RHEA:24564]

Pathway: succinyl-CoA degradation (ketone metabolism) in Trichophyton violaceum.
